# Protein processing in endoplasmic reticulum - Thermococcus sp. 2319x1
KEGG pathway thv04141
Organism: Thermococcus sp. 2319x1 (Prokaryotes > Archaea > Methanobacteriota > Thermococcus)
Projected from a reference pathway through KEGG orthologs, so not all of it need apply to this organism.
Class: Genetic Information Processing > Folding, sorting and degradation

## Genes
* ADU37_CDS03100: Preprotein translocase subunit SecE [K07342]
* ADU37_CDS04560: Cell division protein FtsH [K13525]
* ADU37_CDS14620: Cell division protein FtsH [K13525]
* ADU37_CDS04550: small heat shock protein [K13993]
* ADU37_CDS05270: Eukaryotic translation initiation factor 2 alpha subunit [K03237]
